# Bacterial secretion system - Methanolobus sediminis
KEGG pathway mseb03070
Organism: Methanolobus sediminis (Prokaryotes > Archaea > Methanobacteriota > Methanolobus)
Projected from a reference pathway through KEGG orthologs, so not all of it need apply to this organism.
Class: Environmental Information Processing > Membrane transport

[Genes]
* RE474_08770: preprotein translocase subunit SecD [K03072]
* RE474_08775: protein translocase subunit SecF [K03074]
* secY (RE474_03535): preprotein translocase subunit SecY [K03076]
* ftsY (RE474_01170): signal recognition particle-docking protein FtsY [K03110]
* RE474_05155: signal recognition particle protein Srp54 [K03106; EC 3.6.5.4]
* RE474_00020: twin-arginine translocase TatA/TatE family subunit [K03116]
* RE474_00025: twin-arginine translocase TatA/TatE family subunit [K03116]
* RE474_00010: twin-arginine translocase subunit TatC [K03118]
* tatC (RE474_00015): twin-arginine translocase subunit TatC [K03118]
